MapMan bin: RNA processing > RNA 3'-end processing > mRNA polyadenylation > Cleavage and Polyadenylation Specificity Factor (CPSF) complex > component CPSF100/Ydh1
Species: Schrenkiella parvula
Database: MapMan bin assignment (PLAZA 5.0)
Identifier: 16.3.1.2.2
Parent bin: RNA processing > RNA 3'-end processing > mRNA polyadenylation > Cleavage and Polyadenylation Specificity Factor (CPSF) complex

Genes assigned to this bin (1):
- Sp2g23400
